# Protein modification > phosphorylation > protein tyrosine phosphatase (PTP) superfamily > classical PTP phosphatase

Organism: Pisum sativum
Source: MapMan bin assignment (PLAZA 5.0)

Genes assigned to this bin (2):
- Psat6g014560
- Psat6g189360

Identifier: 18.4.24.1
Parent bin: Protein modification > phosphorylation > protein tyrosine phosphatase (PTP) superfamily
